One subsystem of Pantoea.stewartii_3_model (LanCong07/maize), a genome-scale metabolic model of Pantoea stewartii: 6 reactions.
The model file names no subsystems; reactions are grouped by the subsystem or pathway that their identifiers have in BiGG, VMH, KEGG or MetaCyc, so a group may be only a fragment of its pathway.

Boundary reactions, extracellular space, both ways: 2-Oxoglutarate; (R)-Pantothenate; Succinate; Thiamin; Trimethylamine.

Boundary reactions, cytosol, leaves the system: Phosphate.

Subsystem: Transport of unknown mechanism